Regulon: maker-scaffold217-snap-gene-2.57 targets
Species: Eragrostis tef
Database: PlantRegMap
Method: promoter motif matches that lie in conserved elements or pass the FunTFBS conservation filter

Targets with a functional binding site (FunTFBS) (34):
snap_masked-scaffold879-abinit-gene-1.18 maker-scaffold948-augustus-gene-0.15 snap_masked-scaffold7695-abinit-gene-0.13 maker-scaffold3210-snap-gene-0.37 snap_masked-scaffold8545-abinit-gene-0.26 maker-scaffold2177-snap-gene-1.28 maker-scaffold2300-augustus-gene-0.39 maker-scaffold974-snap-gene-1.38 maker-scaffold2727-snap-gene-0.39 maker-scaffold4836-snap-gene-0.37 maker-scaffold9143-snap-gene-0.47 maker-scaffold11131-snap-gene-0.10 maker-scaffold12448-augustus-gene-0.8 maker-scaffold2905-augustus-gene-1.36 maker-scaffold5814-augustus-gene-0.21 maker-scaffold15942-snap-gene-0.27 snap_masked-scaffold2914-abinit-gene-0.11 maker-scaffold11836-snap-gene-0.45 maker-scaffold7230-augustus-gene-0.5 maker-scaffold3023-augustus-gene-0.9 maker-scaffold1954-snap-gene-0.19 maker-scaffold6992-snap-gene-0.11 maker-scaffold2713-snap-gene-0.24 snap_masked-scaffold5761-abinit-gene-1.13 maker-scaffold1118-snap-gene-2.38
maker-scaffold7595-snap-gene-0.26 maker-scaffold4190-augustus-gene-0.26 augustus_masked-scaffold6459-abinit-gene-0.3 maker-scaffold3858-augustus-gene-0.39 maker-scaffold1045-snap-gene-0.27 maker-scaffold4972-snap-gene-0.13 maker-scaffold1057-augustus-gene-2.37 augustus_masked-scaffold517-abinit-gene-0.5 snap_masked-scaffold11197-abinit-gene-0.3

Targets with a motif in a conserved element (29):
maker-scaffold4339-snap-gene-0.42 maker-scaffold6374-augustus-gene-1.24 maker-scaffold1452-snap-gene-0.46 maker-scaffold1301-augustus-gene-0.33 maker-scaffold11185-snap-gene-0.32 snap_masked-scaffold5635-abinit-gene-1.15 maker-scaffold1300-snap-gene-2.44 maker-scaffold2169-snap-gene-2.36 augustus_masked-scaffold6914-abinit-gene-0.0 maker-scaffold10026-snap-gene-0.12 maker-scaffold20-snap-gene-1.62 snap_masked-scaffold762-abinit-gene-3.9 maker-scaffold2950-augustus-gene-1.45 maker-scaffold4484-snap-gene-0.36 maker-scaffold8859-snap-gene-0.31 maker-scaffold1438-snap-gene-0.29 maker-scaffold135-snap-gene-1.48 maker-scaffold1137-snap-gene-1.30 maker-scaffold2926-snap-gene-0.51 maker-scaffold1875-snap-gene-0.39 maker-scaffold10284-snap-gene-0.59 maker-scaffold82-augustus-gene-0.26 maker-scaffold7159-snap-gene-0.24 maker-scaffold105-snap-gene-1.52 maker-scaffold686-augustus-gene-0.45
maker-scaffold1590-snap-gene-1.16 maker-scaffold3839-snap-gene-1.41 augustus_masked-scaffold1419-abinit-gene-0.10 maker-scaffold2547-augustus-gene-0.26
